Organism: Paracoccus gahaiensis. Proteins placed by automatic annotation (unreviewed entries).

Sub-pathway: L-ectoine from L-aspartate 4-semialdehyde
Step 1 of 3: diaminobutyrate--2-oxoglutarate transaminase (EC 2.6.1.76). Genes: ectB (FA743_05335, A0A4U0RX47)
  L-2,4-diaminobutanoate + 2-oxoglutarate = L-aspartate 4-semialdehyde + L-glutamate [RHEA:11160]
Step 2 of 3: diaminobutyrate acetyltransferase (EC 2.3.1.178). Genes: ectA (FA743_05340, A0A4U0RCK3)
  L-2,4-diaminobutanoate + acetyl-CoA = (2S)-4-acetamido-2-aminobutanoate + CoA + H(+) [RHEA:16901]
Step 3 of 3: ectoine synthase (EC 4.2.1.108). Genes: ectC (FA743_05330, A0A4U0RC79)
  (2S)-4-acetamido-2-aminobutanoate = L-ectoine + H2O [RHEA:17281]

Pathway: ectoine biosynthesis (amine and polyamine biosynthesis) in Paracoccus gahaiensis.
